A KEGG organism pathway
Organism: Mycobacteroides abscessus subsp. massiliense CCUG 48898 = JCM 15300 (Prokaryotes > Bacteria > Actinomycetota > Mycobacteroides)
The steps and any description are KEGG's general ones. This genome's genes are matched to them by orthology.

[Reaction sequence 1]
1. L-Valine <=> 3-Methyl-2-oxobutanoic acid. L-Valine + 2-Oxoglutarate <=> 3-Methyl-2-oxobutanoic acid + L-Glutamate (R01214, EC 2.6.1.42). Catalysed by branched-chain amino acid aminotransferase: MMASJCM_1964.
2. 3-Methyl-2-oxobutanoic acid => 2-Dehydropantoate. 5,10-Methylenetetrahydrofolate + 3-Methyl-2-oxobutanoic acid + H2O <=> Tetrahydrofolate + 2-Dehydropantoate (R01226, EC 2.1.2.11). Catalysed by 3-methyl-2-oxobutanoate hydroxymethyltransferase: MMASJCM_1926.
3. 2-Dehydropantoate <=> (R)-Pantoate. (R)-Pantoate + NADP+ <=> 2-Dehydropantoate + NADPH + H+ (R02472, EC 1.1.1.169). Catalysed by 2-dehydropantoate 2-reductase: MMASJCM_2866, MMASJCM_4873.
4. New starting compound: L-Aspartate => beta-Alanine. L-Aspartate <=> beta-Alanine + CO2 (R00489, EC 4.1.1.11). Catalysed by aspartate 1-decarboxylase: MMASJCM_0529.
5. (R)-Pantoate + beta-Alanine => Pantothenate. ATP + (R)-Pantoate + beta-Alanine <=> AMP + Diphosphate + Pantothenate (R02473, EC 6.3.2.1). Catalysed by pantoate--beta-alanine ligase: MMASJCM_0528.

[Reaction sequence 2]
1. Pantothenate => D-4'-Phosphopantothenate. ATP + Pantothenate <=> ADP + D-4'-Phosphopantothenate (R03018, EC 2.7.1.33). Catalysed by type I pantothenate kinase: MMASJCM_1261; type III pantothenate kinase: MMASJCM_0530.
2. D-4'-Phosphopantothenate => (R)-4'-Phosphopantothenoyl-L-cysteine. CTP + D-4'-Phosphopantothenate + L-Cysteine <=> CMP + Diphosphate + (R)-4'-Phosphopantothenoyl-L-cysteine (R04231, EC 6.3.2.5). Catalysed by phosphopantothenoylcysteine decarboxylase / phosphopantothenate---cysteine ligase: MMASJCM_2780.
3. (R)-4'-Phosphopantothenoyl-L-cysteine => Pantetheine 4'-phosphate. (R)-4'-Phosphopantothenoyl-L-cysteine <=> Pantetheine 4'-phosphate + CO2 (R03269, EC 4.1.1.36). Catalysed by phosphopantothenoylcysteine decarboxylase / phosphopantothenate---cysteine ligase: MMASJCM_2780.
4. Pantetheine 4'-phosphate <=> Dephospho-CoA. ATP + Pantetheine 4'-phosphate <=> Diphosphate + Dephospho-CoA (R03035, EC 2.7.7.3). Catalysed by pantetheine-phosphate adenylyltransferase: MMASJCM_3265.
5. Dephospho-CoA => CoA. ATP + Dephospho-CoA <=> ADP + CoA (R00130, EC 2.7.1.24). Catalysed by dephospho-CoA kinase: MMASJCM_2247.

[Further reactions]
* 3-Aminopropanal => beta-Alanine. 3-Aminopropanal + NAD+ + H2O <=> beta-Alanine + NADH + H+ (R00904, EC 1.2.1.3). Catalysed by aldehyde dehydrogenase (NAD+): MMASJCM_1031, MMASJCM_1245, MMASJCM_4541, MMASJCM_4661.
* Pantetheine 4'-phosphate <=> Dephospho-CoA. Dephospho-CoA + H2O <=> Pantetheine 4'-phosphate + AMP (R03036, EC 3.6.1.9). Catalysed by nucleoside triphosphate diphosphatase: MMASJCM_1168.
* CoA + Apo-[acyl-carrier protein] => Acyl-carrier protein + Adenosine 3',5'-bisphosphate. CoA + Apo-[acyl-carrier protein] <=> Adenosine 3',5'-bisphosphate + Acyl-carrier protein (R01625, EC 2.7.8.7). Catalysed by holo-[acyl-carrier protein] synthase: MMASJCM_1532; enterobactin synthetase component D / holo-[acyl-carrier protein] synthase: MMASJCM_3118.
* Acyl-carrier protein => Pantetheine 4'-phosphate + Apo-[acyl-carrier protein]. Acyl-carrier protein + H2O <=> Pantetheine 4'-phosphate + Apo-[acyl-carrier protein] (R01623, EC 3.1.4.14). Catalysed by [acyl-carrier-protein] phosphodiesterase: MMASJCM_3119.
* Pyruvate => (S)-2-Acetolactate. (S)-2-Acetolactate + CO2 <=> 2 Pyruvate (R00226, EC 2.2.1.6). Catalysed by acetolactate synthase I/II/III large subunit: MMASJCM_2116, MMASJCM_3322, MMASJCM_3478; acetolactate synthase I/III small subunit: MMASJCM_3321.
* (S)-2-Acetolactate => (R)-2,3-Dihydroxy-3-methylbutanoate. (R)-2,3-Dihydroxy-3-methylbutanoate + NADP+ <=> (S)-2-Acetolactate + NADPH + H+ (R04439, EC 1.1.1.86). Catalysed by ketol-acid reductoisomerase: MMASJCM_3320.
* (R)-2,3-Dihydroxy-3-methylbutanoate => 3-Methyl-2-oxobutanoic acid. (R)-2,3-Dihydroxy-3-methylbutanoate <=> 3-Methyl-2-oxobutanoic acid + H2O (R04441, EC 4.2.1.9). Catalysed by dihydroxy-acid dehydratase: MMASJCM_4600, MMASJCM_4696.
* 5,6-Dihydrouracil => 3-Ureidopropionate. 5,6-Dihydrouracil + H2O <=> 3-Ureidopropionate (R02269, EC 3.5.2.2). Catalysed by dihydropyrimidinase: MMASJCM_2776.
* 3-Ureidopropionate => beta-Alanine. 3-Ureidopropionate + H2O <=> beta-Alanine + CO2 + Ammonia (R00905, EC 3.5.1.6). Catalysed by beta-ureidopropionase: MMASJCM_2777.
* Pantetheine => Pantetheine 4'-phosphate. ATP + Pantetheine <=> ADP + Pantetheine 4'-phosphate (R02971, EC 2.7.1.33). Catalysed by type I pantothenate kinase: MMASJCM_1261; type III pantothenate kinase: MMASJCM_0530.
* N-((R)-Pantothenoyl)-L-cysteine => (R)-4'-Phosphopantothenoyl-L-cysteine. ATP + N-((R)-Pantothenoyl)-L-cysteine <=> ADP + (R)-4'-Phosphopantothenoyl-L-cysteine (R04391, EC 2.7.1.33). Catalysed by type I pantothenate kinase: MMASJCM_1261; type III pantothenate kinase: MMASJCM_0530.

[Other genes on the map]
* /: holo-[acyl-carrier protein] synthase [EC:6.3.2.14 2.7.8.7]

Name of this pathway: Pantothenate and CoA biosynthesis - Mycobacteroides abscessus subsp. massiliense CCUG 48898 = JCM 15300
KEGG pathway mabl00770
Class: Metabolism > Metabolism of cofactors and vitamins

[Modules complete in this genome]
* Valine/isoleucine biosynthesis, pyruvate => valine / 2-oxobutanoate => isoleucine (M00019)
* Pantothenate biosynthesis, valine/L-aspartate => pantothenate (M00119)
* Coenzyme A biosynthesis, pantothenate => CoA (M00120)
